Pathway: Phosphonate and phosphinate metabolism - Streptomyces qaidamensis
KEGG pathway stsi00440
Organism: Streptomyces qaidamensis (Prokaryotes > Bacteria > Actinomycetota > Streptomyces)
Projected from a reference pathway through KEGG orthologs, so not all of it need apply to this organism.
Class: Metabolism > Metabolism of other amino acids

[Reactions]
* Demethylphosphinothricin => N-Acetyldemethylphosphinothricin. Demethylphosphinothricin + Acetyl-CoA <=> N-Acetyldemethylphosphinothricin + CoA (R08871, EC 2.3.1.183). Catalysed by phosphinothricin acetyltransferase: A4E84_16850.
* L-Phosphinothricin => N-Acetylphosphinothricin. Acetyl-CoA + L-Phosphinothricin <=> CoA + N-Acetylphosphinothricin (R08938, EC 2.3.1.183). Catalysed by phosphinothricin acetyltransferase: A4E84_16850.
